Nucleotide excision repair - Clostridium pasteurianum DSM 525 = ATCC 6013
KEGG pathway cpae03420
Organism: Clostridium pasteurianum DSM 525 = ATCC 6013 (Prokaryotes > Bacteria > Clostridia > Clostridium)
The steps and any description are KEGG's general ones. This genome's genes are matched to them by orthology.
Class: Genetic Information Processing > Replication and repair

Nucleotide excision repair (NER) is a mechanism to recognize and repair bulky DNA damage caused by compounds, environmental carcinogens, and exposure to UV-light. In humans hereditary defects in the NER pathway are linked to at least three diseases: xeroderma pigmentosum (XP), Cockayne syndrome (CS), and trichothiodystrophy (TTD). The repair of damaged DNA involves at least 30 polypeptides within two different sub-pathways of NER known as transcription-coupled repair (TCR-NER) and global genome repair (GGR-NER). TCR refers to the expedited repair of lesions located in the actively transcribed strand of genes by RNA polymerase II (RNAP II). In GGR-NER the first step of damage recognition involves XPC-hHR23B complex together with XPE complex (in prokaryotes, uvrAB complex). The following steps of GGR-NER and TCR-NER are similar.

Genes
  mfd (CPAST_c37460): transcription-repair-coupling factor [K03723; EC 5.6.2.4]
  uvrA (CPAST_c27800): UvrABC system protein A [K03701]
  uvrB (CPAST_c27810): UvrABC system protein B [K03702]
  uvrC1 (CPAST_c27750): UvrABC system protein C [K03703]
  uvrC2 (CPAST_c39110): UvrABC system protein C [K03703]
  helD1 (CPAST_c08720): helicase IV [K03657; EC 5.6.2.4]
  helD2 (CPAST_c11940): helicase IV [K03657; EC 5.6.2.4]
  pcrA (CPAST_c13360): ATP-dependent DNA helicase PcrA [K03657; EC 5.6.2.4]
  rep (CPAST_c15360): ATP-dependent DNA helicase Rep [K03657; EC 5.6.2.4]
  CPAST_c17880: UvrD/REP helicase [K03657; EC 5.6.2.4]
  helD3 (CPAST_c26300): helicase IV [K03657; EC 5.6.2.4]
  polA (CPAST_c24640): DNA polymerase I [K02335; EC 2.7.7.7]
  ligA1 (CPAST_c13370): DNA ligase [K01972; EC 6.5.1.2]
  CPAST_c21580: ATP-dependent DNA helicase [K10844; EC 5.6.2.3]
